Kinesins

Organism: Rattus norvegicus
Source: Reactome R-RNO-983189; GO: microtubule-based movement (GO:0007018)

Inferred computationally, by protein orthology, from the curated human pathway; names of forms and residue numbers follow that pathway's proteins.

PMID: 19851335, 15479732, 18626067, 20930137

Part of: Factors involved in megakaryocyte development and platelet production

Steps in order:

Reaction 1: Kinesin-7 is a dimer
Inputs: 2 CENPE
Outputs: CENP-E dimer
Takes place in: cytosol
Where:
  CENP-E dimer = complex of 2 CENPE
PMID: 2022189, 12361599, 18342609, 8743943
Leads to: step 8

Reaction 2: Kinesin-6 and RACGAP1 form the heterotetrameric complex centralspindlin
Inputs: 2 Racgap1 + 2 Kinesin-6
Outputs: Centralspindlin
Takes place in: cytosol
Where:
  Kinesin-6 = any of KIF23, B1WC01
  Centralspindlin = complex of 2 Racgap1, 2 Kinesin-6
PMID: 1406973, 11782313
Leads to: step 8

Reaction 3: Kinesin-1 is a heterotetramer
Inputs: 2 KLC1,KLC2,KLC3,KLC4 + 2 Kinesin-1 heavy chain
Outputs: Kinesin-1
Takes place in: cytosol
Where:
  KLC1,KLC2,KLC3,KLC4 = any of KLC1, KLC2, KLC3, KLC4
  Kinesin-1 heavy chain = any of KIF5A, KIF5B
  Kinesin-1 = complex of 2 KLC1,KLC2,KLC3,KLC4, 2 Kinesin-1 heavy chain
PMID: 1607388, 3130248, 20547877, 3134048
Leads to: step 8

Reaction 4: Kinesin-3 is a dimer
Inputs: 2 Kinesin-3 monomers
Outputs: Kinesin-3 dimers
Takes place in: cytosol
Where:
  Kinesin-3 monomers = any of KIF3A, KIF3B
  Kinesin-3 dimers = any of KIF3A dimer, KIF3B dimer
  KIF3A dimer = complex of 2 KIF3A
  KIF3B dimer = complex of 2 KIF3B
PMID: 7528108, 19338388, 7539720, 9548721
Leads to: step 8

Reaction 5: Kinesin-5 is a homotetramer
Inputs: 4 KIF11
Outputs: Kinesin-5 homotetramer
Takes place in: cytosol
Where:
  Kinesin-5 homotetramer = complex of 4 KIF11
PMID: 8083185, 15875026, 8548803, 17846176
Leads to: step 8

Reaction 6: Chromokinesins form dimers
Inputs: 2 Chromokinesin monomers
Outputs: Chromokinesin dimers
Takes place in: cytosol
Where:
  Chromokinesin monomers = any of KIF4, KIF22
  KIF4 = any of KIF4A, Homologues of KIF4B
  Homologues of KIF4B = any of KIF4B, KIF4B (Kif4a)
  Chromokinesin dimers = any of Kinesin-10, Kinesin-4 homodimers
  Kinesin-10 = complex of 2 KIF22
  Kinesin-4 homodimers = any of KIF4A homodimer, KIF4B homodimer
  KIF4A homodimer = complex of 2 KIF4A
  KIF4B homodimer = complex of 2 Homologues of KIF4B
PMID: 15326200, 7929562, 12606572, 15946846, 8599929
Leads to: step 8

Reaction 7: Kinesin-13 is a dimer
Inputs: 2 Kinesin-13 monomers
Outputs: Kinesin-13 dimers
Takes place in: cytosol
Where:
  Kinesin-13 monomers = any of KIF2B, KIF2A, KIF2C
  Kinesin-13 dimers = any of KIF2A dimer, KIF2B dimer, MCAK dimer
  KIF2A dimer = complex of 2 KIF2A
  KIF2B dimer = complex of 2 KIF2B
  MCAK dimer = complex of 2 KIF2C
PMID: 7822426, 9989498, 17538014
Leads to: step 8

Reaction 8: Kinesins bind microtubules
Inputs: Kinesins + Microtubule
Outputs: Kinesins:microtubule
Takes place in: cytosol
Where:
  Kinesins = any of Kinesin-1, Kinesin-2, Kinesin-3 dimers, Chromokinesin dimers, Kinesin-5 homotetramer, Centralspindlin, KIF18A dimer, CENP-E dimer, KIF26A, KIF15 dimer, Kinesin-13 dimers, KIF1C, KIF1A, KIF26B, KIF12, KIF13B, KIF16B, KIF18B, KIF19, KIF1B, KIF20B, KIF21A, KIF21B, KIF27, KIF28P, KIF6, KIFC2, KIF9 dimer, Kinesin-14
  Kinesin-2 = complex of KIFAP3, KIF3A partners, KIF3A
  KIF3A partners = any of KIF3B, KIF3C
  KIF18A dimer = complex of 2 KIF18A
  KIF15 dimer = complex of 2 KIF15
  KIF9 dimer = complex of 2 KIF9
  Kinesin-14 = complex of 2 KIFC1
  Microtubule = complex of 13 Microtubule protofilament
  Kinesins:microtubule = complex of Kinesins, Microtubule
PMID: 20018897, 1607388, 2522352, 15326200, 10872464, 2521221, 19116309, 7929562, 8606780, 16262723, 8606779
Leads to: step 9

Reaction 9: Kinesins move along microtubules consuming ATP
Inputs: Kinesins:microtubule + ATP
Outputs: Kinesins:microtubule + ADP
Takes place in: cytosol
PMID: 2142332, 10617199, 20018897, 10872464, 8602245, 12368902, 20160108

Genes (42): B1WC01, Cenpe, Kif11, Kif12, Kif13b, Kif15, Kif16b, Kif18a, Kif18b, Kif19, Kif1a, Kif1b, Kif1c, Kif20b, Kif21a, Kif21b, Kif22, Kif23, Kif26a, Kif26b, Kif27, Kif28, Kif2a, Kif2b, Kif2c, Kif3a, Kif3b, Kif3c, Kif4a, Kif4b, Kif5a, Kif5b, Kif6, Kif9, Kifap3, Kifc1, Kifc2, Klc1, Klc2, Klc3, Klc4, Racgap1